Organism: Noviherbaspirillum galbum. Proteins placed by automatic annotation (unreviewed entries).

Sub-pathway: UMP from uracil
Step 1 of 1: uracil phosphoribosyltransferase (EC 2.4.2.9). Genes: upp (G3574_08050, A0A6B3SQJ9)
  UMP + diphosphate = 5-phospho-alpha-D-ribose 1-diphosphate + uracil [RHEA:13017]

Pathway: UMP biosynthesis via salvage pathway (pyrimidine metabolism) in Noviherbaspirillum galbum.
